GDP-alpha-D-mannose biosynthesis in Pneumocystis murina B123

Class: Nucleotide-sugar biosynthesis. Proteins placed by automatic annotation (unreviewed entries).

Sub-pathway: alpha-D-mannose 1-phosphate from D-fructose 6-phosphate
Step 1 of 2: mannose-6-phosphate isomerase (EC 5.3.1.8). Genes: PNEG_00035 (M7NWR0)
  D-mannose 6-phosphate = D-fructose 6-phosphate [RHEA:12356]
Step 2 of 2: phosphomannomutase (EC 5.4.2.8). Genes: PNEG_01091 (M7NUZ9)
  alpha-D-mannose 1-phosphate = D-mannose 6-phosphate [RHEA:11140]

Sub-pathway: GDP-alpha-D-mannose from alpha-D-mannose 1-phosphate (GTP route)
Step 1 of 1: mannose-1-phosphate guanylyltransferase (EC 2.7.7.13). Genes: PNEG_01701 (M7NMN4)
  alpha-D-mannose 1-phosphate + GTP + H(+) = GDP-alpha-D-mannose + diphosphate [RHEA:15229]
